EMBL GEMs Clostridium grantii DSM 8605: Mannan Metabolism
Organism: Clostridium grantii DSM 8605
6 reactions and 2 genes.
The model file names no subsystems; reactions are grouped by the subsystem or pathway that their identifiers have in BiGG, VMH, KEGG or MetaCyc, so a group may be only a fragment of its pathway.

1. Hydrolysis of galactomannan (extracellular) (GALMAN600a_e)
   149 H2O + Galactomannan (n=600 repeat units mannose, alpha-1,4 man) → 150 Galactomannan(n=4 repeat units mannose, alpha-1,4 man)  (extracellular space)
   Genes: WP_073337983.1

2. Hydrolysis of galactomannan (extracellular) (GALMAN600b_e)
   99 H2O + Galactomannan (n=600 repeat units mannose, alpha-1,4 man) → 100 Galactomannan(n=6 repeat units mannose, alpha-1,4 man)  (extracellular space)
   Genes: WP_073337983.1

3. Hydrolysis of galactomannan (extracellular) (GALMAN600c_e)
   124 H2O + Galactomannan (n=600 repeat units mannose, alpha-1,4 man) → 75 Galactomannan(n=4 repeat units mannose, alpha-1,4 man) + 50 Galactomannan(n=6 repeat units mannose, alpha-1,4 man)  (extracellular space)
   Genes: WP_073337983.1

4. Mannase (MANA3)
   H2O + Mannotetraose → D-Mannose + Mannotriose (beta-1,4)  (cytosol)
   Genes: WP_073337995.1

5. Mannase (MANA2)
   H2O + Mannotriose (beta-1,4) → D-Mannose + Mannobiose (beta-1,4)  (cytosol)
   Genes: WP_073337995.1

6. Mannase (MANA1)
   H2O + Mannobiose (beta-1,4) → 2 D-Mannose  (cytosol)
   Genes: WP_073337995.1